Organism: Vibrio galatheae. Proteins placed by automatic annotation (unreviewed entries).

Sub-pathway: glycine from L-serine
Step 1 of 1: glycine hydroxymethyltransferase (EC 2.1.2.1). Genes: glyA (TW81_11720, A0A0F4NIT7), glyA (TW81_00020, A0A0F4NRK0)
  (6R)-5,10-methylene-5,6,7,8-tetrahydrofolate + glycine + H2O = (6S)-5,6,7,8-tetrahydrofolate + L-serine [RHEA:15481]

Pathway: glycine biosynthesis (amino-acid biosynthesis) in Vibrio galatheae.
